Pathway: Virion - Lassa virus and SFTS virus - Globicephala melas (long-finned pilot whale)
KEGG pathway gmf03273
Organism: Globicephala melas (long-finned pilot whale) (Eukaryotes > Animals > Mammals > Artiodactyla)
The steps and any description are KEGG's general ones. This genome's genes are matched to them by orthology.
Class: Genetic Information Processing > Information processing in viruses

Genes
  DAG1 (115858860): dystroglycan 1 [K06265]
  TFRC (115854829): transferrin receptor [K06503]
  LAMP2 (115846300): (RefSeq) lysosome-associated membrane glycoprotein 2 isoform X2 [K06528]
  LAMP1 (115853328): (RefSeq) lysosome-associated membrane glycoprotein 1 [K06528]
  CD209 (115865497): (RefSeq) CD209 antigen [K06563]
  NRP2 (115851747): (RefSeq) neuropilin-2 isoform X1 [K06819]
  MYH14 (115849064): myosin heavy chain 9/10/11/14 [K10352]
  MYH9 (115852857): myosin heavy chain 9/10/11/14 [K10352]
  MYH10 (115855835): myosin heavy chain 9/10/11/14 [K10352]
  MYH11 (115867684): myosin heavy chain 9/10/11/14 [K10352]
  PCDH20 (115839038): protocadherin delta 1 [K16498]
  PCDH7 (115839928): protocadherin delta 1 [K16498]
  PCDH1 (115844248): protocadherin delta 1 [K16498]
  PCDH9 (115844989): protocadherin delta 1 [K16498]
  PCDH11X (115846747): protocadherin delta 1 [K16498]
